Novobiocin biosynthesis - Engelhardtia mirabilis
KEGG pathway pbap00401
Organism: Engelhardtia mirabilis (Prokaryotes > Bacteria > Planctomycetota > Engelhardtia)
The steps and any description are KEGG's general ones. This genome's genes are matched to them by orthology.
Only part of this genome's gene assignments is listed here.
Class: Metabolism > Biosynthesis of other secondary metabolites

Reactions
* L-Tyrosine <=> 3-(4-Hydroxyphenyl)pyruvate. L-Tyrosine + 2-Oxoglutarate <=> 3-(4-Hydroxyphenyl)pyruvate + L-Glutamate (R00734, EC 2.6.1.1, 2.6.1.9). Catalysed by aspartate aminotransferase: aspC (Pla133_37840); histidinol-phosphate aminotransferase: hisC (Pla133_17010).
